Carbohydrate-active enzymes of one genome, by CAZy family (locus or protein name [GenBank protein]).
Glycoside Hydrolases (GH) in 49 proteins; GlycosylTransferases (GT) in 46 proteins; Carbohydrate Esterases (CE) in 3 proteins; Carbohydrate-Binding Modules (CBM) in 12 proteins

GH1 (2): JF569_15525 [QQJ85329.1]; JF569_19665 (BglA) [QQJ86091.1]
GH3 (2): JF569_01595 (NagZ) [QQJ87109.1]; JF569_23410 (BglX) [QQJ86788.1]
GH4 (2): JF569_12770 (MelA) [QQJ84835.1]; JF569_02140 [QQJ87206.1]
GH8 (1): JF569_16310 (BcsZ) [QQJ85477.1]
GH13 (4): JF569_16100 [QQJ85439.1]; JF569_11880 (TreC) [QQJ89003.1]; JF569_05500 (AmyA) [QQJ87832.1]; JF569_03430 (TreY) [QQJ87449.1]
GH18+CBM5 (1): JF569_11070 [QQJ88854.1]
GH19+CBM73 (1): JF569_09950 [QQJ88646.1]
GH23 (6): JF569_13450 [QQJ84964.1]; JF569_11250 (SltY) [QQJ88889.1]; JF569_04720 (EmtA) [QQJ87687.1]; JF569_21465 (MltF) [QQJ86421.1]; JF569_19345 (MltC) [QQJ86029.1]; JF569_20555 (IagB) [QQJ86258.1]
GH23+CBM50+CBM50 (1): JF569_09815 (MltD) [QQJ88625.1]
GH24 (1): JF569_16370 (fragment) [QQJ85488.1]
GH30 (1): JF569_12005 (SrfJ) [QQJ84696.1]
GH31 (3): JF569_14360 [QQJ85128.1]; JF569_15685 (YicI) [QQJ85357.1]; JF569_10955 [QQJ88834.1]
GH33 (1): JF569_01815 [QQJ87148.1]
GH37 (2): JF569_16380 [QQJ85490.1]; JF569_04705 [QQJ89066.1]
GH43 (1): JF569_10415 [QQJ88736.1]
GH73 (2): JF569_16105 [QQJ85440.1]; JF569_01460 (FlgJ) [QQJ87083.1]
GH77 (1): JF569_16820 (MalQ) [QQJ85573.1]
GH102 (1): JF569_19965 (MltA) [QQJ86147.1]
GH103 (1): JF569_20785 (MltB) [QQJ86302.1]
GH104 (3): JF569_13205 [QQJ84917.1]; JF569_09350 [QQJ88544.1]; JF569_00070 [QQJ86838.1]
GH105 (1): JF569_05240 [QQJ87785.1]
GH108 (1): JF569_11080 [QQJ88856.1]
GH127 (1): JF569_16025 [QQJ85424.1]
GH186 (2): JF569_01300 (MdoG) [QQJ87052.1]; JF569_03750 [QQJ87508.1]
GHnc (2): JF569_15425 [QQJ85310.1]; JF569_01545 (YceG) [QQJ87099.1]
GT1 (1): JF569_21065 (IroB) [QQJ86352.1]
GT2 (12): JF569_16300 (BcsA) [QQJ85475.1]; JF569_15885 [QQJ85396.1]; JF569_13520 [QQJ84978.1]; JF569_00540 (RfbN) [QQJ86922.1]; JF569_07210 [QQJ88146.1]; JF569_00530 (RfbV) [QQJ86920.1]; JF569_00410 (WcaE) [QQJ86896.1]; JF569_08030 [QQJ88296.1]; JF569_01305 (MdoH) [QQJ87053.1]; JF569_07230 [QQJ88150.1]; JF569_00390 (WcaA) [QQJ86892.1]; JF569_22825 (ArnC) [QQJ86676.1]
GT4 (8): JF569_15815 [QQJ85382.1]; JF569_15850 [QQJ85389.1]; JF569_15825 (WaaB) [QQJ85384.1]; JF569_00435 (WcaI) [QQJ86901.1]; JF569_07225 [QQJ88149.1]; JF569_00465 (WcaL) [QQJ86907.1]; JF569_00535 [QQJ86921.1]; JF569_00400 (WcaC) [QQJ86894.1]
GT5 (1): JF569_16715 (GlgA) [QQJ85553.1]
GT8 (2): JF569_15835 (RfaJ) [QQJ85386.1]; JF569_15830 (WaaO) [QQJ85385.1]
GT9 (3): JF569_15865 (RfaF) [QQJ85392.1]; JF569_15860 (RfaC) [QQJ85391.1]; JF569_15810 (RfaQ) [QQJ85381.1]
GT19 (1): JF569_09975 (LpxB) [QQJ88651.1]
GT20 (1): JF569_05325 (OtsA) [QQJ87801.1]
GT26 (1): JF569_14805 (RffM) [QQJ85202.1]
GT28 (1): JF569_10520 (MurG) [QQJ88756.1]
GT30 (1): JF569_15805 (WaaA) [QQJ85380.1]
GT35 (2): JF569_16720 (GlgP) [QQJ85554.1]; JF569_16815 (MalP) [QQJ85572.1]
GT51 (4): JF569_16920 (MrcA) [QQJ85593.1]; JF569_17755 (MtgA) [QQJ85749.1]; JF569_10170 (MrcB) [QQJ88688.1]; JF569_21650 (PbpC) [QQJ86458.1]
GT56 (1): JF569_14815 [QQJ85204.1]
GT73 (1): JF569_15845 (WaaZ) [QQJ85388.1]
GT83 (1): JF569_22810 (ArnT) [QQJ86673.1]
GT119 (2): JF569_10525 (FtsW) [QQJ88757.1]; JF569_07625 (MrdB) [QQJ88221.1]
GT120 (1): JF569_14810 (WzyE) [QQJ85203.1]
GT121 (1): JF569_15855 (RfaL) [QQJ85390.1]
GTnc (1): JF569_07205 [QQJ88145.1]
CE8 (1): JF569_06895 [QQJ88093.1]
CE9 (1): JF569_07425 (NagA) [QQJ88186.1]
CE11 (1): JF569_10490 (LpxC) [QQJ88750.1]
CBM34+GH13 (1): JF569_08795 (MalZ) [QQJ88443.1]
CBM48+GH13 (4): JF569_16705 (GlgX) [QQJ85551.1]; JF569_16700 (GlgB) [QQJ85550.1]; JF569_03435 (TreZ) [QQJ87450.1]; JF569_03425 (GlgX) [QQJ87448.1]
CBM50 (4): JF569_20960 (LysM) [QQJ86332.1]; JF569_20325 (NlpD) [QQJ86217.1]; JF569_19730 [QQJ86104.1]; JF569_05135 (MepM) [QQJ87765.1]

Together, these records describe Salmonella enterica subsp. enterica serovar Derby 14-Sa79.